A KEGG organism pathway
Organism: Thermocrinis albus (Prokaryotes > Bacteria > Aquificota > Thermocrinis)
Projected from a reference pathway through KEGG orthologs, so not all of it need apply to this organism.

Genes:
- Thal_0750: preprotein translocase, SecY subunit [K03076]
- Thal_0631: preprotein translocase, SecE subunit [K03073]
- Thal_0913: preprotein translocase, SecG subunit [K03075]
- Thal_0808: protein-export membrane protein SecD [K03072]
- Thal_1279: protein-export membrane protein SecF [K03074]
- Thal_0367: preprotein translocase, YajC subunit [K03210]
- Thal_1183: membrane protein insertase, YidC/Oxa1 family [K03217]
- Thal_0212: preprotein translocase, SecA subunit [K03070; EC 7.4.2.8]
- Thal_0815: signal recognition particle protein [K03106; EC 3.6.5.4]
- ffs (Thal_R0003): SRP RNA; RNA component of signal recognitionparti cle [K01983]
- Thal_0603: signal recognition particle-docking protein FtsY [K03110]
- Thal_0948: arsenite-activated ATPase ArsA [K01551; EC 7.3.2.7, 7.3.-.-]
- Thal_1268: twin-arginine translocation protein, TatA/E family subunit [K03116]
- Thal_0833: sec-independent translocation protein mttA/Hcf106 [K03117]
- Thal_0832: Sec-independent protein translocase, TatC subunit [K03118]
- Thal_0735: signal peptidase I [K03100; EC 3.4.21.89]
- Thal_0325: lipoprotein signal peptidase [K03101; EC 3.4.23.36]

This pathway is Protein export - Thermocrinis albus.
KEGG pathway tal03060
Class: Genetic Information Processing > Folding, sorting and degradation
